1-deoxy-D-xylulose 5-phosphate biosynthesis in Flavobacterium piscinae

Class: Metabolic intermediate biosynthesis. Proteins placed by automatic annotation (unreviewed entries).

Sub-pathway: 1-deoxy-D-xylulose 5-phosphate from D-glyceraldehyde 3-phosphate and pyruvate
Step 1 of 1: 1-deoxy-D-xylulose-5-phosphate synthase (EC 2.2.1.7). Genes: dxs (EQG68_03575, A0A4Q1KVI7)
  D-glyceraldehyde 3-phosphate + pyruvate + H(+) = 1-deoxy-D-xylulose 5-phosphate + CO2 [RHEA:12605]
